One subsystem of EMBL GEMs Cnuella takakiae RG1 1, a genome-scale metabolic model of Cnuella takakiae RG1 1: 3 reactions and 3 genes.
The model file names no subsystems; reactions are grouped by the subsystem or pathway that their identifiers have in BiGG, VMH, KEGG or MetaCyc, so a group may be only a fragment of its pathway.

- NAD+ + R Acetoin => H+ + NADH + Diacetyl in the cytosol. Acetoin dehydrogenase (EC 1.1.1.303), encoded by WP_073043865.1.
- NADP+ + R Acetoin => H+ + NADPH + Diacetyl in the cytosol. Acetoin dehydrogenase, encoded by WP_073043865.1.
- CO2 + H2O <=> H+ + Bicarbonate in the cytosol. HCO3 equilibration reaction (EC 4.2.1.1), encoded by WP_073044481.1 or WP_073044483.1 (can also be spontaneous).

Genes: WP_073043865.1, WP_073044481.1, WP_073044483.1

Subsystem: Butanoate metabolism